# Protein homeostasis > proteolysis > metallopeptidase activities > aminopeptidase activities > M24-class methionyl aminopeptidase (MAP1)

Organism: Carpinus fangiana
Source: MapMan bin assignment (PLAZA 5.0)

Genes assigned to this bin (2):
- Cfa018624
- Cfa011193

Identifier: 19.4.5.6.1
Parent bin: Protein homeostasis > proteolysis > metallopeptidase activities > aminopeptidase activities
